Folate transport and metabolism - Mycoplasmopsis agalactiae PG2
KEGG pathway maa04981
Organism: Mycoplasmopsis agalactiae PG2 (Prokaryotes > Bacteria > Mycoplasmatota > Mycoplasmopsis)
Projected from a reference pathway through KEGG orthologs, so not all of it need apply to this organism.
Class: Organismal Systems > Digestive system

Genes
- MAG5750: 5 formyltetrahydrofolate cyclo ligase [K01934; EC 6.3.3.2]
- glyA (MAG0700): Serine hydroxymethyltransferase (Serinemethylase) (SHMT) [K00600; EC 2.1.2.1]
